Organism: Musa acuminata
Source: MapMan bin assignment (PLAZA 5.0)

Catalytic component CDKC-1/CTK1 (1):
Ma05_g05100

T-class cyclin regulatory component (3):
Ma06_g05640, Ma06_g31840, Ma06_g33320

MapMan bin: RNA biosynthesis > RNA polymerase II-dependent transcription > RNA polymerase-II phosphorylation/dephosphorylation > CTDK-I protein kinase complex
Identifier: 15.3.2.1
Parent bin: RNA biosynthesis > RNA polymerase II-dependent transcription > RNA polymerase-II phosphorylation/dephosphorylation
Child terms with annotated genes: RNA biosynthesis > RNA polymerase II-dependent transcription > RNA polymerase-II phosphorylation/dephosphorylation > CTDK-I protein kinase complex > catalytic component CDKC-1/CTK1 (1); RNA biosynthesis > RNA polymerase II-dependent transcription > RNA polymerase-II phosphorylation/dephosphorylation > CTDK-I protein kinase complex > T-class cyclin regulatory component (3)
